Pathway: Biosynthesis of enediyne antibiotics - Immundisolibacter cernigliae
KEGG pathway gbi01059
Organism: Immundisolibacter cernigliae (Prokaryotes > Bacteria > other Gammaproteobacteria > Immundisolibacter)
Derived from the reference map by orthology, which does not show that the pathway is active here.
Class: Metabolism > Metabolism of terpenoids and polyketides

Enediyne natural products are potent antitumor antibiotics produced by a variety of Actinomycetes. Enediyne has a unique structure consisting of three building blocks: aromatic, sugar and enediyne core. The enediyne core contains two acetylenic groups conjugated to a double bond in a 9- or 10-membered ring, and it is synthesized by an iterative type I polyketide synthase and other tailoring proteins. The 10-membered enediyne such as calicheamicin also contains an allylic trisulfide group, which acts as a trigger for diradical formation. This diagram shows the biosynthesis of C-1027, maduropeptin, neocarzinostatin, kedarcidin and calicheamicin. Some aromatic moieties are synthesized via iterative type I polyketide synthases, and others are derived from chorismate and aromatic amino acids such as tyrosine and azatyrosine. Finally, the aromatic and sugar building blocks are attached to the enediyne core by acyltransferases, condensation enzymes and glucosyltransferases.

Genes:
- PG2T_04900: epoxide hydrolase [K21159]
